Organism: Leyella stercorea. Proteins placed by automatic annotation (unreviewed entries).

Sub-pathway: acetyl-CoA from acetate
Step 1 of 2: acetate kinase (EC 2.7.2.1). Genes: ackA (DW060_10350, A0A3R6HZ86)
  acetate + ATP = acetyl phosphate + ADP [RHEA:11352]

Pathway: acetyl-CoA biosynthesis (metabolic intermediate biosynthesis) in Leyella stercorea.
